One subsystem of AGORA2 Ruminococcus callidus ATCC 2776001, a genome-scale metabolic model of Ruminococcus callidus ATCC 2776001, version 2.01: 4 reactions and 7 genes.

1. 3, 4-Dihydroxyphenylethyleneglycol:NAD+ Oxidoreductase, EC 1.1.1.1
   3,4-Dihydroxymandelaldehyde + proton + Nicotinamide adenine dinucleotide - reduced <=> 3,4-Dihydroxyphenylethyleneglycol + Nicotinamide adenine dinucleotide  (cytosol)
   Genes: g.215865.CDS.801 or g.215865.CDS.1908 or g.215865.CDS.2782
   Rhea 31150; KEGG R04880; MetaNetX MNXR94833

2. Arogenate dehydrogenase (NAD+), EC 1.3.1.43
   L-Arogenate + Nicotinamide adenine dinucleotide <=> Carbon dioxide + Nicotinamide adenine dinucleotide - reduced + L-tyrosine  (cytosol)
   Genes: g.215865.CDS.1118
   MetaNetX MNXR7251

3. Arogenate dehydrogenase (NADP+), EC 1.3.1.78
   L-Arogenate + Nicotinamide adenine dinucleotide phosphate <=> Carbon dioxide + Nicotinamide adenine dinucleotide phosphate - reduced + L-tyrosine  (cytosol)
   Genes: g.215865.CDS.1118
   MetaNetX MNXR8606

4. Tyrosine Transaminase, EC 2.6.1.1, 2.6.1.5, 2.6.1.57, 2.6.1.9
   2-Oxoglutarate + L-tyrosine <=> 3-(4-hydroxyphenyl)pyruvate + L-glutamate  (cytosol)
   Genes: (g.215865.CDS.120 or g.215865.CDS.1013) or (unknown gene and g.215865.CDS.2211)
   KEGG R00734; MetaNetX MNXR105000

Subsystem: Tyrosine metabolism